Organism: Oryza sativa ssp. indica
Source: MapMan bin assignment (PLAZA 5.0)

Genes assigned to this bin (21):
OsR498G0510987100.01, OsR498G0713564300.01, OsR498G0917706600.01, OsR498G0917680300.01, OsR498G0816361900.01, OsR498G0307177200.01, OsR498G0101723800.01, OsR498G0613093400.01, OsR498G0511346700.01, OsR498G0815767600.01, OsR498G0816408800.01, OsR498G0916818100.01, OsR498G0203527200.01, OsR498G0203744600.01, OsR498G0509798800.01, OsR498G0408747800.01, OsR498G0203527800.01, OsR498G0305162900.01, OsR498G0102308200.01, OsR498G0409121400.01, OsR498G0307177800.01

MapMan bin: Cell wall organisation > cell wall proteins > hydroxyproline-rich glycoprotein activities > arabinogalactan-protein activities > Fasciclin-type arabinogalactan protein (FLA)
Identifier: 21.4.1.1.3
Parent bin: Cell wall organisation > cell wall proteins > hydroxyproline-rich glycoprotein activities > arabinogalactan-protein activities
